# Lipid metabolism > lipid trafficking > endoplasmic reticulum-plastid lipid transfer > phospholipid transverse translocation

Organism: Aegilops tauschii
Source: MapMan bin assignment (PLAZA 5.0)

Lipid metabolism > lipid trafficking > endoplasmic reticulum-plastid lipid transfer > phospholipid transverse translocation > ALA-ALIS flippase complex (16):
AET7Gv21180000, AET4Gv20460000, AET1Gv20841800, AET1Gv20345300, AET7Gv20897100, AET2Gv20626900, AET1Gv20001800, AET5Gv20887700, AET6Gv20397500, AET5Gv20988900, AET7Gv20572500, AET2Gv20428900, AET1Gv20964400, AET4Gv20814800, AET3Gv20428300, AET4Gv20452200

Lipid metabolism > lipid trafficking > endoplasmic reticulum-plastid lipid transfer > phospholipid transverse translocation > phospholipid scramblase (1):
- AET2Gv20976300

Identifier: 5.8.2.1
Parent bin: Lipid metabolism > lipid trafficking > endoplasmic reticulum-plastid lipid transfer
Child terms with annotated genes: Lipid metabolism > lipid trafficking > endoplasmic reticulum-plastid lipid transfer > phospholipid transverse translocation > ALA-ALIS flippase complex (16); Lipid metabolism > lipid trafficking > endoplasmic reticulum-plastid lipid transfer > phospholipid transverse translocation > phospholipid scramblase (1)
